IMP biosynthesis via salvage pathway in Toxostoma redivivum

Class: Purine metabolism. Proteins placed by automatic annotation (unreviewed entries).

Sub-pathway: IMP from hypoxanthine
Step 1 of 1: hypoxanthine phosphoribosyltransferase (EC 2.4.2.8). Genes: Prtfdc1 (TOXRED_R00637, A0A7K5J8F7)
  IMP + diphosphate = hypoxanthine + 5-phospho-alpha-D-ribose 1-diphosphate [RHEA:17973]
Step 1 of 1: hypoxanthine phosphoribosyltransferase (EC 2.4.2.8). Genes: Hprt1 (TOXRED_R10822, A0A7K5IHW5)
  IMP + diphosphate = hypoxanthine + 5-phospho-alpha-D-ribose 1-diphosphate [RHEA:17973]
  GMP + diphosphate = guanine + 5-phospho-alpha-D-ribose 1-diphosphate [RHEA:25424]

Not placed at a step:
Other members. Genes: Ampd2_0 (TOXRED_R09289, A0A7K5ILJ6), Ampd1 (TOXRED_R00439, A0A7K5IWS3), Ampd3 (TOXRED_R02678, A0A7K5JBS0)
